Vesicle trafficking > Golgi-ER retrograde trafficking > Coat protein I (COPI) coatomer machinery
Brassica rapa, MapMan bin assignment (PLAZA 5.0)

Identifier: 22.2.1
Parent bin: Vesicle trafficking > Golgi-ER retrograde trafficking
Child terms with annotated genes: Vesicle trafficking > Golgi-ER retrograde trafficking > Coat protein I (COPI) coatomer machinery > coat protein complex (27)

Vesicle trafficking > Golgi-ER retrograde trafficking > Coat protein I (COPI) coatomer machinery > coat protein complex (27):
BraA01t00056Z, BraA01t00387Z, BraA01t00632Z, BraA01t03872Z, BraA01t04281Z, BraA02t04830Z, BraA03t09574Z, BraA03t11189Z, BraA03t12754Z, BraA03t13108Z, BraA03t14527Z, BraA03t15115Z, BraA04t18166Z, BraA05t20805Z, BraA05t22714Z, BraA06t27707Z, BraA06t27709Z, BraA07t28251Z, BraA07t30287Z, BraA08t33181Z, BraA08t33645Z, BraA08t33822Z, BraA08t34308Z, BraA09t37332Z, BraA09t38583Z,
BraA09t39101Z, BraA10t45158Z
